Tetrahydrofolate biosynthesis in Roseofilum reptotaenium AO1-A

Class: Cofactor biosynthesis. Proteins placed by automatic annotation (unreviewed entries).

Sub-pathway: 2-amino-4-hydroxy-6-hydroxymethyl-7,8-dihydropteridine diphosphate from 7,8-dihydroneopterin triphosphate
Step 3 of 4: dihydroneopterin aldolase (EC 4.1.2.25). Genes: BI308_16770 (A0A1L9QP97)
  7,8-dihydroneopterin = 6-hydroxymethyl-7,8-dihydropterin + glycolaldehyde [RHEA:10540]
Step 4 of 4: 2-amino-4-hydroxy-6-hydroxymethyldihydropteridine diphosphokinase (EC 2.7.6.3). Genes: BI308_24930 (A0A1L9QJV5), BI308_09125 (A0A1L9QTC0)
  6-hydroxymethyl-7,8-dihydropterin + ATP = (7,8-dihydropterin-6-yl)methyl diphosphate + AMP + H(+) [RHEA:11412]

Sub-pathway: 7,8-dihydrofolate from 2-amino-4-hydroxy-6-hydroxymethyl-7,8-dihydropteridine diphosphate and 4-aminobenzoate
Step 1 of 2: dihydropteroate synthase (EC 2.5.1.15). Genes: BI308_24115 (A0A1L9QK17)
  (7,8-dihydropterin-6-yl)methyl diphosphate + 4-aminobenzoate = 7,8-dihydropteroate + diphosphate [RHEA:19949]
